Organism: Physcomitrium patens
Source: MapMan bin assignment (PLAZA 5.0)

Subgroup 1 (3):
LOC112295521, LOC112274727, LOC112295996

Subgroup 2 (1):
LOC112290821

Subgroup 3 (1):
- LOC112293474 (ubiquitin carboxyl-terminal hydrolase 26)

Subgroup 4 (1):
LOC112295611

Subgroup 5 (3):
- LOC112279300 (ubiquitin carboxyl-terminal hydrolase 4)
- LOC112280582 (ubiquitin carboxyl-terminal hydrolase 4)
- LOC112290853 (ubiquitin carboxyl-terminal hydrolase 4)

Subgroup 6 (1):
LOC112284956

Subgroup 7 (3):
LOC112292428, LOC112288942, LOC112284607

Subgroup 8 (5):
LOC112283976, LOC112282362, LOC112284936, Pp3c11_21920, Pp3c11_21922

Subgroup 9 (1):
LOC112284280

Subgroup 10 (1):
LOC112284947

Subgroup 11 (1):
LOC112293876

MapMan bin: Protein homeostasis > ubiquitin-proteasome system > ubiquitin-fold protein deconjugation > ubiquitin deconjugation > UBP deubiquitinase activities
Identifier: 19.2.3.1.1
Parent bin: Protein homeostasis > ubiquitin-proteasome system > ubiquitin-fold protein deconjugation > ubiquitin deconjugation
Child terms with annotated genes: Protein homeostasis > ubiquitin-proteasome system > ubiquitin-fold protein deconjugation > ubiquitin deconjugation > UBP deubiquitinase activities > deubiquitinase (UBP1-2) (3); Protein homeostasis > ubiquitin-proteasome system > ubiquitin-fold protein deconjugation > ubiquitin deconjugation > UBP deubiquitinase activities > deubiquitinase (UBP25) (1); Protein homeostasis > ubiquitin-proteasome system > ubiquitin-fold protein deconjugation > ubiquitin deconjugation > UBP deubiquitinase activities > deubiquitinase (UBP26) (1); Protein homeostasis > ubiquitin-proteasome system > ubiquitin-fold protein deconjugation > ubiquitin deconjugation > UBP deubiquitinase activities > deubiquitinase (UBP27) (1); Protein homeostasis > ubiquitin-proteasome system > ubiquitin-fold protein deconjugation > ubiquitin deconjugation > UBP deubiquitinase activities > deubiquitinase (UBP3-4) (3); Protein homeostasis > ubiquitin-proteasome system > ubiquitin-fold protein deconjugation > ubiquitin deconjugation > UBP deubiquitinase activities > deubiquitinase (UBP6-7) (1); Protein homeostasis > ubiquitin-proteasome system > ubiquitin-fold protein deconjugation > ubiquitin deconjugation > UBP deubiquitinase activities > deubiquitinase (UBP12-13) (3); Protein homeostasis > ubiquitin-proteasome system > ubiquitin-fold protein deconjugation > ubiquitin deconjugation > UBP deubiquitinase activities > deubiquitinase (UBP15-21) (5); Protein homeostasis > ubiquitin-proteasome system > ubiquitin-fold protein deconjugation > ubiquitin deconjugation > UBP deubiquitinase activities > deubiquitinase (UBP22) (1); Protein homeostasis > ubiquitin-proteasome system > ubiquitin-fold protein deconjugation > ubiquitin deconjugation > UBP deubiquitinase activities > deubiquitinase (UBP23) (1); Protein homeostasis > ubiquitin-proteasome system > ubiquitin-fold protein deconjugation > ubiquitin deconjugation > UBP deubiquitinase activities > deubiquitinase (UBP24) (1)
